A KEGG organism pathway
Organism: Vibrio pomeroyi YSX02
Projected from a reference pathway through KEGG orthologs, so not all of it need apply to this organism.
Only part of this genome's gene assignments is listed here.

## Reaction sequence 1 (genes listed for only part of it)
(1) 3-Phospho-D-glycerate => 3-Phosphonooxypyruvate. Reaction R01513.
(2) 3-Phosphonooxypyruvate => O-Phospho-L-serine. O-Phospho-L-serine + 2-Oxoglutarate <=> 3-Phosphonooxypyruvate + L-Glutamate (R04173, EC 2.6.1.52). Catalysed by phosphoserine aminotransferase: serC (L0992_06530).
(3) O-Phospho-L-serine => L-Serine. O-Phospho-L-serine + H2O <=> L-Serine + Orthophosphate (R00582, EC 3.1.3.3). Catalysed by phosphoserine phosphatase: serB (L0992_12855).

## Further reactions
  Phosphoenolpyruvate => Oxaloacetate. Orthophosphate + Oxaloacetate <=> H2O + Phosphoenolpyruvate + CO2 (R00345, EC 4.1.1.31). Catalysed by phosphoenolpyruvate carboxylase: ppc (L0992_14760).
  Acetyl phosphate <=> Acetyl-CoA. Acetyl-CoA + Orthophosphate <=> CoA + Acetyl phosphate (R00230, EC 2.3.1.8). Catalysed by phosphate acetyltransferase: pta (L0992_10985).
  Acetate <=> Acetyl-CoA. ATP + Acetate + CoA <=> AMP + Diphosphate + Acetyl-CoA (R00235, EC 6.2.1.1). Catalysed by acetyl-CoA synthetase: acs (L0992_15015).
  D-Fructose 1,6-bisphosphate => D-Fructose 6-phosphate. D-Fructose 1,6-bisphosphate + H2O <=> D-Fructose 6-phosphate + Orthophosphate (R00762, EC 3.1.3.11). Catalysed by fructose-1,6-bisphosphatase II: glpX (L0992_14840).
  D-Fructose 6-phosphate => D-Fructose 1,6-bisphosphate. ATP + D-Fructose 6-phosphate <=> ADP + D-Fructose 1,6-bisphosphate (R00756, EC 2.7.1.11). Catalysed by 6-phosphofructokinase 1: pfkA (L0992_14875).

The pathway described above: Methane metabolism - Vibrio pomeroyi YSX02
KEGG pathway vpx00680
Class: Metabolism > Energy metabolism
